Organism: Marchantia polymorpha
Source: MapMan bin assignment (PLAZA 5.0)

Subunit alpha (1):
Mapoly0099s0028

Subunit beta (1):
Mapoly0071s0007

Subunit gamma (1):
Mapoly0009s0121

Subunit delta (1):
Mapoly0047s0069

Subunit epsilon (1):
Mapoly0051s0088

Subunit zeta (1):
Mapoly0013s0040

Subunit eta (1):
Mapoly0156s0015

Subunit theta (1):
Mapoly0052s0054

MapMan bin: Cytoskeleton organisation > actin and tubulin folding > CCT chaperonin folding complex
Identifier: 20.3.1
Parent bin: Cytoskeleton organisation > actin and tubulin folding
Child terms with annotated genes: Cytoskeleton organisation > actin and tubulin folding > CCT chaperonin folding complex > subunit alpha (CCT1) (1); Cytoskeleton organisation > actin and tubulin folding > CCT chaperonin folding complex > subunit beta (CCT2) (1); Cytoskeleton organisation > actin and tubulin folding > CCT chaperonin folding complex > subunit gamma (CCT3) (1); Cytoskeleton organisation > actin and tubulin folding > CCT chaperonin folding complex > subunit delta (CCT4) (1); Cytoskeleton organisation > actin and tubulin folding > CCT chaperonin folding complex > subunit epsilon (CCT5) (1); Cytoskeleton organisation > actin and tubulin folding > CCT chaperonin folding complex > subunit zeta (CCT6) (1); Cytoskeleton organisation > actin and tubulin folding > CCT chaperonin folding complex > subunit eta (CCT7) (1); Cytoskeleton organisation > actin and tubulin folding > CCT chaperonin folding complex > subunit theta (CCT8) (1)
